Organism: Flaviflexus salsibiostraticola. Proteins placed by automatic annotation (unreviewed entries).

Other members. Genes: EJO69_03760 (A0A3Q8WX50)

Pathway: GDP-alpha-D-mannose biosynthesis (nucleotide-sugar biosynthesis) in Flaviflexus salsibiostraticola.
